RNA biosynthesis > transcriptional regulation > WRKY transcription factor activity
Saccharum spontaneum, MapMan bin assignment (PLAZA 5.0)

Identifier: 15.5.22
Parent bin: RNA biosynthesis > transcriptional regulation
Child terms with annotated genes: RNA biosynthesis > transcriptional regulation > WRKY transcription factor activity > transcription factor (WRKY) (293); RNA biosynthesis > transcriptional regulation > WRKY transcription factor activity > WRKY-regulatory transcriptional co-factor (VQ) (11)

RNA biosynthesis > transcriptional regulation > WRKY transcription factor activity > transcription factor (WRKY) (293):
Sspon.01G0008580-1A, Sspon.01G0008580-1P, Sspon.01G0008580-2B, Sspon.01G0008580-3D, Sspon.01G0012670-1A, Sspon.01G0023740-1A, Sspon.01G0023740-1P, Sspon.01G0023740-2B, Sspon.01G0023740-3C, Sspon.01G0023740-4D, Sspon.01G0028090-1A, Sspon.01G0028090-2C, Sspon.01G0028090-3D, Sspon.01G0033430-1A, Sspon.01G0033430-2D, Sspon.01G0040530-1B, Sspon.01G0040530-2C, Sspon.01G0042100-1B, Sspon.01G0045180-1B, Sspon.01G0045180-1P, Sspon.01G0045180-1T, Sspon.01G0045180-2C, Sspon.01G0045180-2P, Sspon.01G0045180-3D, Sspon.01G0045180-3P,
Sspon.01G0045210-1B, Sspon.01G0049530-1B, Sspon.01G0049530-2D, Sspon.01G0049610-1B, Sspon.01G0049610-1P, Sspon.01G0049610-2D, Sspon.01G0052830-1C, Sspon.01G0052830-1T, Sspon.01G0052830-2D, Sspon.01G0060750-1D, Sspon.02G0000940-1A, Sspon.02G0000940-2D, Sspon.02G0012100-1A, Sspon.02G0012100-2B, Sspon.02G0014590-1A, Sspon.02G0014590-2B, Sspon.02G0014590-3D, Sspon.02G0017850-1A, Sspon.02G0017850-2B, Sspon.02G0017860-1A, Sspon.02G0017860-1P, Sspon.02G0017860-1T, Sspon.02G0017860-2B, Sspon.02G0017860-3C, Sspon.02G0017860-4D,
Sspon.02G0017870-1A, Sspon.02G0017880-1A, Sspon.02G0019170-1A, Sspon.02G0019170-2C, Sspon.02G0019170-3D, Sspon.02G0020920-1A, Sspon.02G0027610-1A, Sspon.02G0027610-1T, Sspon.02G0027610-2D, Sspon.02G0034560-1B, Sspon.02G0034560-1P, Sspon.02G0034560-2C, Sspon.02G0034560-3D, Sspon.02G0037900-1B, Sspon.02G0037900-2D, Sspon.02G0038600-1B, Sspon.02G0038770-2C, Sspon.02G0039370-1B, Sspon.02G0039370-2D, Sspon.02G0050040-1C, Sspon.02G0050870-1C, Sspon.02G0053980-1C, Sspon.02G0053980-2D, Sspon.03G0002900-1A, Sspon.03G0002900-2B,
Sspon.03G0003610-1A, Sspon.03G0003610-1P, Sspon.03G0003610-2B, Sspon.03G0003610-2P, Sspon.03G0003610-3P, Sspon.03G0003750-1A, Sspon.03G0003750-2B, Sspon.03G0003750-3C, Sspon.03G0003760-1A, Sspon.03G0003760-1P, Sspon.03G0003760-3C, Sspon.03G0003770-1A, Sspon.03G0003770-2C, Sspon.03G0003780-1A, Sspon.03G0003780-2C, Sspon.03G0005950-1A, Sspon.03G0005950-2B, Sspon.03G0005950-3D, Sspon.03G0006410-1A, Sspon.03G0006410-1T, Sspon.03G0006410-2B, Sspon.03G0006410-3D, Sspon.03G0007080-1A, Sspon.03G0007080-2B, Sspon.03G0007080-2P,
Sspon.03G0007080-3C, Sspon.03G0007080-4D, Sspon.03G0007170-1A, Sspon.03G0007170-1P, Sspon.03G0007170-2C, Sspon.03G0007170-3D, Sspon.03G0007770-1A, Sspon.03G0007770-1P, Sspon.03G0007770-1T, Sspon.03G0007770-2B, Sspon.03G0007770-2P, Sspon.03G0007770-3C, Sspon.03G0007770-4D, Sspon.03G0009520-1A, Sspon.03G0009520-1P, Sspon.03G0009520-2B, Sspon.03G0009520-3C, Sspon.03G0009520-4D, Sspon.03G0010020-1A, Sspon.03G0010020-1T, Sspon.03G0010020-2B, Sspon.03G0010020-3C, Sspon.03G0010020-4D, Sspon.03G0010950-1A, Sspon.03G0010950-2B,
Sspon.03G0010950-3C, Sspon.03G0012310-1A, Sspon.03G0012310-1P, Sspon.03G0012310-2C, Sspon.03G0012520-1A, Sspon.03G0012520-2B, Sspon.03G0012520-3C, Sspon.03G0015940-1A, Sspon.03G0015940-2C, Sspon.03G0016140-2B, Sspon.03G0016140-3D, Sspon.03G0022290-1A, Sspon.03G0022290-2B, Sspon.03G0022610-1A, Sspon.03G0022610-2C, Sspon.03G0022620-1A, Sspon.03G0022620-2B, Sspon.03G0022620-3C, Sspon.03G0022620-4D, Sspon.03G0025350-1A, Sspon.03G0025350-2B, Sspon.03G0025350-3C, Sspon.03G0025350-4D, Sspon.03G0029850-1B, Sspon.03G0029850-1P,
Sspon.03G0029850-2C, Sspon.03G0029850-2P, Sspon.03G0029850-3D, Sspon.03G0036630-1B, Sspon.03G0036630-1P, Sspon.03G0036630-2C, Sspon.03G0036630-2P, Sspon.03G0036630-3D, Sspon.04G0005650-1A, Sspon.04G0005650-2B, Sspon.04G0013750-1A, Sspon.04G0013750-2B, Sspon.04G0013750-3C, Sspon.04G0013750-4D, Sspon.04G0023970-1B, Sspon.04G0023970-2C, Sspon.04G0023970-3D, Sspon.04G0023980-1B, Sspon.04G0023980-1P, Sspon.04G0023980-2C, Sspon.04G0023980-3D, Sspon.04G0033070-1C, Sspon.04G0033070-1T, Sspon.04G0033070-2D, Sspon.05G0003810-1A,
Sspon.05G0003810-2C, Sspon.05G0003810-3D, Sspon.05G0009150-1A, Sspon.05G0009150-2C, Sspon.05G0009310-1A, Sspon.05G0009310-2B, Sspon.05G0009310-3C, Sspon.05G0009310-4D, Sspon.05G0016570-1A, Sspon.05G0021090-1A, Sspon.05G0021090-1P, Sspon.05G0021090-2C, Sspon.05G0021090-3D, Sspon.05G0021100-1A, Sspon.05G0021100-1P, Sspon.05G0021100-2C, Sspon.05G0021100-3D, Sspon.05G0021110-1A, Sspon.05G0021110-1P, Sspon.05G0021110-2B, Sspon.05G0021110-2P, Sspon.05G0021110-3C, Sspon.05G0021110-3P, Sspon.05G0021110-4D, Sspon.05G0021130-1A,
Sspon.05G0021130-2B, Sspon.05G0021130-3C, Sspon.05G0021130-4D, Sspon.05G0030470-1B, Sspon.05G0030470-1P, Sspon.05G0030470-2C, Sspon.05G0030470-3D, Sspon.05G0030480-1B, Sspon.05G0030490-1B, Sspon.05G0038480-1D, Sspon.06G0001010-1A, Sspon.06G0001010-2B, Sspon.06G0001010-3C, Sspon.06G0006960-1A, Sspon.06G0006960-2B, Sspon.06G0006960-3C, Sspon.06G0006960-4D, Sspon.06G0006990-1A, Sspon.06G0007930-1A, Sspon.06G0007930-1P, Sspon.06G0007930-3C, Sspon.06G0008710-1A, Sspon.06G0008710-2C, Sspon.06G0009100-1A, Sspon.06G0009100-1P,
Sspon.06G0009100-2B, Sspon.06G0009100-3C, Sspon.06G0009500-1A, Sspon.06G0009500-2B, Sspon.06G0009500-3C, Sspon.06G0016240-1A, Sspon.06G0016240-2B, Sspon.06G0016770-1A, Sspon.06G0016770-2D, Sspon.06G0025040-1B, Sspon.06G0025040-2C, Sspon.06G0025040-3D, Sspon.06G0030200-1C, Sspon.07G0001230-1A, Sspon.07G0001230-2C, Sspon.07G0001230-3D, Sspon.07G0001970-1A, Sspon.07G0001970-1T, Sspon.07G0001970-2C, Sspon.07G0001970-3D, Sspon.07G0005660-1A, Sspon.07G0005660-2C, Sspon.07G0007550-1A, Sspon.07G0010240-1A, Sspon.07G0010240-1P,
Sspon.07G0010240-2B, Sspon.07G0010240-3C, Sspon.07G0010240-4D, Sspon.07G0016540-1A, Sspon.07G0016540-2B, Sspon.07G0016540-3C, Sspon.07G0016550-1A, Sspon.07G0016550-2C, Sspon.07G0018050-1A, Sspon.07G0018050-2C, Sspon.07G0018060-1A, Sspon.07G0018060-2C, Sspon.07G0019720-1A, Sspon.07G0019720-1P, Sspon.07G0019720-3C, Sspon.07G0019720-4D, Sspon.07G0021640-1B, Sspon.07G0021640-1P, Sspon.07G0021640-2D, Sspon.07G0024920-1B, Sspon.07G0024920-2C, Sspon.07G0030050-1C, Sspon.07G0032870-1C, Sspon.08G0004840-1A, Sspon.08G0004840-1P,
Sspon.08G0004840-1T, Sspon.08G0004840-2B, Sspon.08G0004840-2P, Sspon.08G0004840-3C, Sspon.08G0004840-3P, Sspon.08G0004840-4D, Sspon.08G0004840-4P, Sspon.08G0004860-1A, Sspon.08G0004860-2B, Sspon.08G0004860-3D, Sspon.08G0008300-1A, Sspon.08G0008300-2C, Sspon.08G0008300-3D, Sspon.08G0014510-1A, Sspon.08G0014510-2D, Sspon.08G0015280-2B, Sspon.08G0025900-1C, Sspon.08G0027090-1C

RNA biosynthesis > transcriptional regulation > WRKY transcription factor activity > WRKY-regulatory transcriptional co-factor (VQ) (11):
Sspon.01G0056250-1P Sspon.03G0006540-3C Sspon.03G0044170-2D Sspon.01G0042840-1B Sspon.01G0056250-2D Sspon.03G0044170-1C Sspon.01G0056250-1C Sspon.01G0004890-2D Sspon.03G0006540-4D Sspon.03G0006540-1A Sspon.01G0004890-1A
